# Secondary bile acid biosynthesis - Malaciobacter canalis
KEGG pathway acaa00121
Organism: Malaciobacter canalis (Prokaryotes > Bacteria > Campylobacterota > Malaciobacter)
Projected from a reference pathway through KEGG orthologs, so not all of it need apply to this organism.
Class: Metabolism > Lipid metabolism

The secondary bile acids are derived from the primary bile acids by the enzymatic action of intestinal bacteria through the process of deconjugation and dehydroxylation. The secondary bile acids in humans include deoxycholic acid and lithocholic acid, formed from the 7alpha-dehydroxylation of cholic acid and chenodeoxycholic acid, respectively.

Genes:
- ACAN_1828: short-chain dehydrogenase/reductase [K00076; EC 1.1.1.159]
